CASP14: predicted functional interactions
Reactome functional interaction network. Organism: Homo sapiens.

- CASP14 has a predicted functional interaction (classifier score) with CALML5 (0.91), CASP10 (0.93), CASP2 (0.95), KRT2 (0.89), S100A7 (0.88), TGM3 (0.89).